Organism: Solanum tuberosum
Source: MapMan bin assignment (PLAZA 5.0)

Genes assigned to this bin (2):
- LOC102594936 (thioredoxin-like protein YLS8)
- LOC102586499 (thioredoxin-like protein YLS8)

MapMan bin: RNA processing > pre-mRNA splicing > U2-type-intron-specific major spliceosome > U5 small nuclear ribonucleoprotein particle (snRNP) > protein factor (U5-15kDa/YLS8)
Identifier: 16.2.1.4.1
Parent bin: RNA processing > pre-mRNA splicing > U2-type-intron-specific major spliceosome > U5 small nuclear ribonucleoprotein particle (snRNP)
